# Valine, leucine and isoleucine biosynthesis - Owenweeksia hongkongensis
KEGG pathway oho00290
Organism: Owenweeksia hongkongensis (Prokaryotes > Bacteria > Bacteroidota > Owenweeksia)
The steps and any description are KEGG's general ones. This genome's genes are matched to them by orthology.
Class: Metabolism > Amino acid metabolism

Leucine biosynthesis, 2-oxoisovalerate => 2-oxoisocaproate (module M00432, complete in this genome):
1) 3-Methyl-2-oxobutanoic acid + Acetyl-CoA => alpha-Isopropylmalate. alpha-Isopropylmalate + CoA <=> Acetyl-CoA + 3-Methyl-2-oxobutanoic acid + H2O (R01213, EC 2.3.3.13). Catalysed by 2-isopropylmalate synthase: Oweho_2469.
2) alpha-Isopropylmalate <=> (2R,3S)-3-Isopropylmalate. alpha-Isopropylmalate <=> 2-Isopropylmaleate + H2O (R03968, EC 4.2.1.33). Catalysed by 3-isopropylmalate/(R)-2-methylmalate dehydratase large subunit: Oweho_2470; 3-isopropylmalate/(R)-2-methylmalate dehydratase small subunit: Oweho_2471. Then: (2R,3S)-3-Isopropylmalate <=> 2-Isopropylmaleate + H2O (R04001, EC 4.2.1.33). Catalysed by 3-isopropylmalate/(R)-2-methylmalate dehydratase large subunit: Oweho_2470; 3-isopropylmalate/(R)-2-methylmalate dehydratase small subunit: Oweho_2471.
3) (2R,3S)-3-Isopropylmalate => 4-Methyl-2-oxopentanoate. (2R,3S)-3-Isopropylmalate + NAD+ <=> (2S)-2-Isopropyl-3-oxosuccinate + NADH + H+ (R04426, EC 1.1.1.85). Catalysed by 3-isopropylmalate dehydrogenase: Oweho_2472. Then: 4-Methyl-2-oxopentanoate + CO2 <=> (2S)-2-Isopropyl-3-oxosuccinate (R01652). Non-enzymatic.

Isoleucine biosynthesis, pyruvate => 2-oxobutanoate (module M00535, partly present):
1) Pyruvate => (R)-2-Methylmalate. Reaction R07399. No gene is listed for this step.
2) (R)-2-Methylmalate => 2-Methylmaleate. (R)-2-Methylmalate <=> 2-Methylmaleate + H2O (R03896, EC 4.2.1.35). Catalysed by 3-isopropylmalate/(R)-2-methylmalate dehydratase large subunit: Oweho_2470; 3-isopropylmalate/(R)-2-methylmalate dehydratase small subunit: Oweho_2471.
3) 2-Methylmaleate => D-erythro-3-Methylmalate. 2-Methylmaleate + H2O <=> D-erythro-3-Methylmalate (R03898, EC 4.2.1.35). Catalysed by 3-isopropylmalate/(R)-2-methylmalate dehydratase large subunit: Oweho_2470; 3-isopropylmalate/(R)-2-methylmalate dehydratase small subunit: Oweho_2471.
4) D-erythro-3-Methylmalate => 2-Oxobutanoate. 2-Oxobutanoate + CO2 + NADH + H+ <=> D-erythro-3-Methylmalate + NAD+ (R00994, EC 1.1.1.85). Catalysed by 3-isopropylmalate dehydrogenase: Oweho_2472.

Further reactions:
* 3-Methyl-2-oxobutanoic acid => L-Valine. L-Valine + 2-Oxoglutarate <=> 3-Methyl-2-oxobutanoic acid + L-Glutamate (R01214, EC 2.6.1.42). Catalysed by branched-chain amino acid aminotransferase: Oweho_0623, Oweho_3148.
* (S)-3-Methyl-2-oxopentanoic acid => L-Isoleucine. L-Isoleucine + 2-Oxoglutarate <=> (S)-3-Methyl-2-oxopentanoic acid + L-Glutamate (R02199, EC 2.6.1.42). Catalysed by branched-chain amino acid aminotransferase: Oweho_0623, Oweho_3148.
* 3-Methyl-2-oxobutanoic acid => L-Valine. L-Valine + H2O + NAD+ <=> 3-Methyl-2-oxobutanoic acid + Ammonia + NADH + H+ (R01434, EC 1.4.1.9). Catalysed by leucine dehydrogenase: Oweho_0867.
* (S)-3-Methyl-2-oxopentanoic acid => L-Isoleucine. L-Isoleucine + NAD+ + H2O <=> (S)-3-Methyl-2-oxopentanoic acid + Ammonia + NADH + H+ (R02196, EC 1.4.1.9). Catalysed by leucine dehydrogenase: Oweho_0867.
* L-Leucine <=> 4-Methyl-2-oxopentanoate. L-Leucine + H2O + NAD+ <=> 4-Methyl-2-oxopentanoate + Ammonia + NADH + H+ (R01088, EC 1.4.1.9). Catalysed by leucine dehydrogenase: Oweho_0867.
* L-Leucine <=> 4-Methyl-2-oxopentanoate. L-Leucine + 2-Oxoglutarate <=> 4-Methyl-2-oxopentanoate + L-Glutamate (R01090, EC 2.6.1.42). Catalysed by branched-chain amino acid aminotransferase: Oweho_0623, Oweho_3148.

Modules complete in this genome:
* Leucine biosynthesis, 2-oxoisovalerate => 2-oxoisocaproate (M00432)
